Carotenoid biosynthesis

Organism: Cucumis sativus
Source: Plant Reactome R-CSA-1119449; GO: carotenoid biosynthetic process (GO:0016117)

Inferred computationally, by protein orthology, from the curated rice pathway; names of forms and residue numbers follow that pathway's proteins.

Parent pathway: Secondary metabolism

Steps, following the curated links (steps without a link are placed after those that make their inputs):

Step 1. Carotene 7,8-desaturase
Equation: O2 + hydrogen donor + neurosporene -> hydrogen acceptor + trans-lycopene + H2O
Compartment: plastid stroma
Enzyme or catalyst: LOC101210522, 9,9'-di-cis-zeta-carotene desaturase activity (EC 1.3.5.6)
Where:
  trans-lycopene = lycopene
Leads to: step 2

Step 2. trans-lycopene->gamma-carotene
Equation: trans-lycopene -> gamma-carotene
Compartment: plastid stroma
Enzyme or catalyst: LOC101207778
Leads to: step 3

Step 3. gamma-carotene->beta-carotene
Equation: gamma-carotene -> beta-carotene
Compartment: plastid stroma
Enzyme or catalyst: LOC101207778

Step 4. zeaxanthin+NAD(P)H+H++O2->antheraxanthin+NAD(P)++H2O
Equation: zeaxanthin + NAD(P)H + O2 + H+ -> antheraxanthin + NAD(P)+ + H2O
Compartment: plastid stroma
Where:
  NAD(P)H = any of NADH, NADPH
  NAD(P)+ = any of NAD+, NADP+
Leads to: step 5

Step 5. antheraxanthin+NAD(P)H+H++O2->violaxanthin+NAD(P)++H2O
Equation: antheraxanthin + NAD(P)H + O2 + H+ -> violaxanthin + NAD(P)+ + H2O
Compartment: plastid stroma
Enzyme or catalyst: Csa_2G277050, zeaxanthin epoxidase activity (EC 1.14.15.21)
Where:
  violaxanthin = all-trans-violaxanthin
Leads to: step 6

Step 6. violaxanthin+L-ascorbate->antheraxanthin+L-dehydro-ascorbate+H2O
Equation: violaxanthin + L-ascorbate -> antheraxanthin + L-dehydro-ascorbate + H2O
Compartment: plastid stroma
Enzyme or catalyst: LOC101212663 [cytosol], violaxanthin de-epoxidase activity (EC 1.23.5.1)
Leads to: step 5

Step 7. Geranylgeranyl-diphosphate geranylgeranyltransferase
Equation: 2 geranylgeranyl diphosphate -> prephytoene diphosphate + PPi
Compartment: plastid stroma
Enzyme or catalyst: LOC101206471, 15-cis-phytoene synthase activity
Where:
  geranylgeranyl diphosphate = 2-trans,6-trans,10-trans-geranylgeranyl diphosphate
  prephytoene diphosphate = (1R,2R,3R)-prephytoene diphosphate
Leads to: step 8

Step 8. prephytoene diphosphate->phytoene+diphosphate
Equation: prephytoene diphosphate -> phytoene + PPi
Compartment: plastid stroma
Enzyme or catalyst: LOC101206471, 15-cis-phytoene synthase activity
Where:
  phytoene = all-trans-phytoene

Step 9. delta-carotene->alpha-carotene
Equation: delta-carotene -> alpha-carotene
Compartment: plastid stroma
Enzyme or catalyst: LOC101207778

Step 10. zeinoxanthin+NADPH+O2->lutein+NADP++H2O
Equation: zeinoxanthin + O2 + NADPH -> lutein + H2O + NADP+
Compartment: plastid stroma
Enzyme or catalyst: LOC101204961

Participating genes (6): Csa_2G277050, LOC101204961, LOC101206471, LOC101207778, LOC101210522, LOC101212663